Penicillin and cephalosporin biosynthesis - Sphingobacterium mizutaii
KEGG pathway smiz00311
Organism: Sphingobacterium mizutaii (Prokaryotes > Bacteria > Bacteroidota > Sphingobacterium)
The steps and any description are KEGG's general ones. This genome's genes are matched to them by orthology.
Only part of this genome's gene assignments is listed here.
Class: Metabolism > Biosynthesis of other secondary metabolites

## Reactions
  Penicillin => Penicilloic acid. Penicillin + H2O <=> Penicilloic acid (R06363, EC 3.5.2.6). Catalysed by beta-lactamase class A: blaP (4412673_01869), per1 (4412673_02131).
